# RNA polymerase - Corynebacterium heidelbergense
KEGG pathway chei03020
Organism: Corynebacterium heidelbergense (Prokaryotes > Bacteria > Actinomycetota > Corynebacterium)
Genes are placed on KEGG's reference pathway by orthology. The organism may not use every step.
Class: Genetic Information Processing > Transcription

## Genes
* rpoB (CHEID_09130): DNA-directed RNA polymerase subunit beta [K03043; EC 2.7.7.6]
* rpoC (CHEID_09125): DNA-directed RNA polymerase subunit beta' [K03046; EC 2.7.7.6]
* rpoA (CHEID_08860): DNA-directed RNA polymerase subunit alpha [K03040; EC 2.7.7.6]
* rpoZ (CHEID_05275): DNA-directed RNA polymerase subunit omega [K03060; EC 2.7.7.6]
